Organism: Thellungiella parvula
Source: PlantRegMap
Method: promoter motif matches that lie in conserved elements or pass the FunTFBS conservation filter

Targets with a functional binding site (FunTFBS) (13):
Tp1g03350, Tp1g23070, Tp1g25460, Tp1g28610, Tp2g19780, Tp2g30350, Tp3g00120, Tp3g00890, Tp3g06880, Tp5g07060, Tp6g24830, Tp7g15470, Tp7g37430

Targets with a motif in a conserved element (70):
Tp1g03020, Tp1g04910, Tp1g05820, Tp1g08910, Tp1g10340, Tp1g21380, Tp1g22560, Tp1g25860, Tp1g28420, Tp1g28490, Tp1g29420, Tp1g33180, Tp1g36700, Tp1g37700, Tp1g40660, Tp2g03000, Tp2g07230, Tp2g09020, Tp2g13560, Tp2g14030, Tp2g16350, Tp2g16770, Tp2g17920, Tp2g23770, Tp2g25240,
Tp2g26210, Tp2g26710, Tp2g26840, Tp2g30610, Tp3g00330, Tp3g00990, Tp3g02110, Tp3g09240, Tp3g11340, Tp3g14460, Tp3g16500, Tp3g16980, Tp3g17460, Tp3g17890, Tp3g18460, Tp3g18940, Tp3g21140, Tp3g22750, Tp3g28700, Tp3g29600, Tp3g30920, Tp4g02420, Tp4g10870, Tp4g13080, Tp4g13140,
Tp4g15290, Tp4g16650, Tp4g23170, Tp4g24870, Tp4g26410, Tp5g00600, Tp5g03430, Tp5g06080, Tp5g14780, Tp5g21310, Tp5g21350, Tp6g04190, Tp6g18550, Tp7g07500, Tp7g17010, Tp7g22720, Tp7g23900, Tp7g34850, Tp7g35790, Tp7g36020

Regulon: Tp1g36430 targets
